Organism: Methanocella arvoryzae MRE50, genome GCF_000063445.1 (Euryarchaeota); 10 of 12 orthologous groups of one pathway present.

- ModA, ABC-type molybdate transport system, periplasmic component (COG0725): RCI_RS06960 (WP_012035703.1, 273 aa)
- MoaA, GTP 3',8-cyclase MoaA (COG2896; EC 4.1.99.22): RCI_RS06155 (WP_048198148.1, 310 aa)
  GTP + AH2 + S-adenosyl-L-methionine = (8S)-3',8-cyclo-7,8-dihydroguanosine 5'-triphosphate + 5'-deoxyadenosine + L-methionine + A + H(+)
- MoaC, Molybdenum cofactor biosynthesis enzyme MoaC (COG0315; EC 4.6.1.17): RCI_RS04080 (WP_012035129.1, 161 aa)
  (8S)-3',8-cyclo-7,8-dihydroguanosine 5'-triphosphate = cyclic pyranopterin phosphate + diphosphate
- MoaE, Molybdopterin synthase catalytic subunit MoaE (COG0314; EC 2.8.1.12): RCI_RS03880 (WP_012035085.1, 269 aa)
  2 [molybdopterin-synthase sulfur-carrier protein]-C-terminal-Gly-aminoethanethioate + cyclic pyranopterin phosphate + H2O = molybdopterin + 2 [molybdopterin-synthase sulfur-carrier protein]-C-terminal Gly-Gly + 2 H(+)
- MoaD, Molybdopterin synthase sulfur carrier subunit MoaD (COG1977; EC 2.8.1.12): RCI_RS05200 (WP_231844948.1, 108 aa), RCI_RS07155 (WP_012035745.1, 91 aa)
  2 [molybdopterin-synthase sulfur-carrier protein]-C-terminal-Gly-aminoethanethioate + cyclic pyranopterin phosphate + H2O = molybdopterin + 2 [molybdopterin-synthase sulfur-carrier protein]-C-terminal Gly-Gly + 2 H(+)
- MobA, Molybdopterin-guanine dinucleotide biosynthesis protein A (COG0746; EC 2.7.7.77): RCI_RS09810 (WP_012036279.1, 198 aa)
  Mo-molybdopterin + GTP + H(+) = Mo-molybdopterin guanine dinucleotide + diphosphate
- MobB, Molybdopterin-guanine dinucleotide biosynthesis adapter protein (COG1763): RCI_RS03880 (WP_012035085.1, 269 aa)
- ThiF, Molybdopterin biosynthesis adenylyltransferase (COG0476; EC 2.7.7.80): RCI_RS00615 (WP_012034443.1, 247 aa), RCI_RS01160 (WP_048197791.1, 491 aa), RCI_RS07160 (WP_012035746.1, 247 aa)
  [molybdopterin-synthase sulfur-carrier protein]-C-terminal Gly-Gly + ATP + H(+) = [molybdopterin-synthase sulfur-carrier protein]-C-terminal Gly-Gly-AMP + diphosphate
- MoeA, Molybdopterin Mo-transferase (COG0303; EC 2.10.1.1): RCI_RS06870 (WP_048198208.1, 400 aa), RCI_RS06940 (WP_048198211.1, 398 aa), RCI_RS10670 (WP_012036448.1, 402 aa), RCI_RS10675 (WP_012036449.1, 642 aa)
  adenylyl-molybdopterin + molybdate = Mo-molybdopterin + AMP + H(+)
- MoaB, Molybdopterin adenylyltransferase MoaB/MogA (COG0521; EC 2.7.7.75): RCI_RS09755 (WP_012036268.1, 179 aa)
  molybdopterin + ATP + H(+) = adenylyl-molybdopterin + diphosphate
Not found in this genome: ModB (COG4149), ModC (COG4148)

Pathway or system: Molybdopterin biosynthesis.
